Organism: Listeria booriae. Proteins placed by automatic annotation (unreviewed entries).

Sub-pathway: 2-oxobutanoate from L-threonine
Step 1 of 1: threonine ammonia-lyase (EC 4.3.1.19). Genes: ilvA (EP57_09040, A0A099W7E0)
  L-threonine = 2-oxobutanoate + NH4(+) [RHEA:22108]

Sub-pathway: L-isoleucine from 2-oxobutanoate
Step 1 of 4: acetolactate synthase (EC 2.2.1.6). Genes: EP57_09005 (A0A099W979)
  2 pyruvate + H(+) = (2S)-2-acetolactate + CO2 [RHEA:25249]
Step 2 of 4: ketol-acid reductoisomerase (NADP(+)) (EC 1.1.1.86); ketol-acid reductoisomerase [NAD(P)(+)] (EC 1.1.1.383). Genes: ilvC (EP57_09015, A0A099W7D4)
  (2R)-2,3-dihydroxy-3-methylbutanoate + NADP(+) = (2S)-2-acetolactate + NADPH + H(+) [RHEA:22068]
  (2R,3R)-2,3-dihydroxy-3-methylpentanoate + NADP(+) = (S)-2-ethyl-2-hydroxy-3-oxobutanoate + NADPH + H(+) [RHEA:13493]
Step 3 of 4: dihydroxy-acid dehydratase (EC 4.2.1.9). Genes: ilvD (EP57_09000, A0A099W4H6)
  (2R,3R)-2,3-dihydroxy-3-methylpentanoate = (S)-3-methyl-2-oxopentanoate + H2O [RHEA:27694]
  (2R)-2,3-dihydroxy-3-methylbutanoate = 3-methyl-2-oxobutanoate + H2O [RHEA:24809]
Step 4 of 4: branched-chain-amino-acid transaminase (EC 2.6.1.42). Genes: EP57_00845 (A0A099WIN9)
  L-isoleucine + 2-oxoglutarate = (S)-3-methyl-2-oxopentanoate + L-glutamate [RHEA:24801]
  L-leucine + 2-oxoglutarate = 4-methyl-2-oxopentanoate + L-glutamate [RHEA:18321]
  L-valine + 2-oxoglutarate = 3-methyl-2-oxobutanoate + L-glutamate [RHEA:24813]

Pathway: L-isoleucine biosynthesis (amino-acid biosynthesis) in Listeria booriae.
